L-isoleucine biosynthesis in Klebsiella pneumoniae subsp. pneumoniae MGH 78578

Class: Amino-acid biosynthesis. Proteins placed by automatic annotation (unreviewed entries).

Sub-pathway: 2-oxobutanoate from L-threonine
Step 1 of 1: threonine ammonia-lyase (EC 4.3.1.19). Genes: ilvA (KPN_04271, A6TGF9)
  L-threonine = 2-oxobutanoate + NH4(+) [RHEA:22108]

Sub-pathway: L-isoleucine from 2-oxobutanoate
Step 1 of 4: acetolactate synthase (EC 2.2.1.6). Genes: ilvI (KPN_00082, A6T4M1), ilvH (KPN_00083, A6T4M2), ilvN (KPN_04073, A6TFX2), ilvB (KPN_04074, A6TFX3), ilvG (KPN_04267, A6TGF5)
  2 pyruvate + H(+) = (2S)-2-acetolactate + CO2 [RHEA:25249]
Step 4 of 4: branched-chain-amino-acid transaminase (EC 2.6.1.42). Genes: ilvE (KPN_04269, A6TGF7)
  L-leucine + 2-oxoglutarate = 4-methyl-2-oxopentanoate + L-glutamate [RHEA:18321]
  L-isoleucine + 2-oxoglutarate = (S)-3-methyl-2-oxopentanoate + L-glutamate [RHEA:24801]
  L-valine + 2-oxoglutarate = 3-methyl-2-oxobutanoate + L-glutamate [RHEA:24813]
